Organism: Oryza nivara
Source: OnivaraCyc enzyme list, placed on PMN pathways by enzyme name (computationally predicted pathway/genome database)

Reactions in order:
1. 2 (2E,6E)-farnesyl diphosphate + NAD(P)H + H+ <=> squalene + 2 diphosphate + NAD(P)+ (EC 2.5.1.21)
   enzyme: squalene synthase, encoded by ONIVA01G30210, ONIVA03G39410
2. squalene + dioxygen + a reduced [NADPH-hemoprotein reductase] => (3S)-2,3-epoxy-2,3-dihydrosqualene + H2O + an oxidized [NADPH-hemoprotein reductase] (EC 1.14.14.17)
   enzyme: squalene,NADPH:oxygen oxidoreductase (2,3-epoxidizing), encoded by ONIVA10G03170, ONIVA02G39140

Genes (4): ONIVA01G30210, ONIVA03G39410, ONIVA10G03170, ONIVA02G39140

The pathway described above is: epoxysqualene biosynthesis

Identifier: PWY-5670
Pathway class: Fatty Acid and Lipid Biosynthesis; Triterpenoid Biosynthesis
Part of: plant sterol biosynthesis II; phytosterol biosynthesis (plants)
Linked pathways: (2E,6E)-farnesyl diphosphate -> trans, trans-farnesyl diphosphate biosynthesis
Evidence in the reference record: computational

Summary (from the reference record of this pathway):
squalene is a naturally occurring polyprenyl compound primarily known for its key role as an intermediate in sterol biosynthesis. The name originates from the scientific name for the shark (Squalus spp.), since shark liver oil is considered the richest source of squalene. However, squalene is abundant in many plant oils, including olive oil, palm oil, wheat-germ oil, amaranth oil, and rice bran oil. Squalene is structurally similar to β-carotene, and is produced in two steps from two molecules of (2E,6E)-farnesyl diphosphate which are joined and reduced by the enzyme squalene synthase. After its biosynthesis, squalene can be transported to other areas of the body for incorporation into tissues (in humans, about 60 percent of dietary squalene is absorbed and transported in serum to be distributed ubiquitously in different tissues, with the greatest concentration in the skin [PMID 9988781]) or it can be further metabolized by the enzyme squalene monooxygenase, generating (3S)-2,3-epoxy-2,3-dihydrosqualene. The fate of (3S)-2,3-epoxy-2,3-dihydrosqualene is different in different organisms. In animals and fungi it is substrate for lanosterol synthase, an enzyme that generates lanosterol, a main gateway for the synthesis of all other sterols in these organisms, including cholesterol (see cholesterol biosynthesis I). In plants (3S)-2,3-epoxy-2,3-dihydrosqualene is processed by cycloartenol synthase, which generates cycloartenol. This compound is then converted to many different sterol compounds (see phytosterol biosynthesis (plants)). Sterol biosynthesis by prokaryotic organisms is very rare. However, steroid precursors including lanosterol and cycloartenol were isolated from several prokaryotes, including Stigmatella aurantiaca [PMID 12519197], Nannocystis exedens, Gemmata obscuriglobus [PMID 14660793] and Methylosphaera hansonii [PMID 10802170]. In addtions, genes encoding the enzymes sqalene epoxidase and lanosterol synthase have been cloned from Methylococcus capsulatus [PMID 17928701].
